# Vesicle trafficking > post-Golgi trafficking > vesicle tethering > GARP/EARP complexes > EARP-specific component Syndetin-like

Organism: Vaccinium macrocarpon
Source: MapMan bin assignment (PLAZA 5.0)

Genes assigned to this bin (1):
- vmacro03245

Identifier: 22.3.4.8.5
Parent bin: Vesicle trafficking > post-Golgi trafficking > vesicle tethering > GARP/EARP complexes
